Arginine biosynthesis in Anaerostipes hadrus BPB5

Genome GCF_001998765.1 (Clostridia); 11 of 12 orthologous groups present.

- ArgJ, Glutamate N-acetyltransferase (ornithine transacetylase) (COG1364; EC 2.3.1.1;EC 2.3.1.35): DO83_RS00745 (WP_077325172.1, 408 aa)
- ArgB, N-acetylglutamate kinase (COG0548; EC 2.7.2.8): DO83_RS00740 (WP_008392904.1, 313 aa)
- ArgC, N-acetyl-gamma-glutamylphosphate reductase (COG0002; EC 1.2.1.38): DO83_RS00750 (WP_008392906.1, 346 aa)
- ArgD, Acetylornithine aminotransferase (COG0160; EC 2.6.1.11): DO83_RS05085 (WP_077325918.1, 452 aa)
- ArgD, Acetylornithine aminotransferase (COG4992; EC 2.6.1.11;EC 2.6.1.17): DO83_RS00735 (WP_172622370.1, 397 aa), DO83_RS14610 (WP_008391188.1, 404 aa)
- ArgE, Acetylornithine deacetylase (COG0624; EC 3.5.1.16): DO83_RS05195 (WP_077325950.1, 418 aa)
- CarA, Carbamoylphosphate synthase small subunit (COG0505; EC 6.3.5.5): DO83_RS12775 (WP_009204443.1, 359 aa)
- CarB, Carbamoylphosphate synthase large subunit (COG0458; EC 6.3.5.5): DO83_RS08260 (WP_015530626.1, 1077 aa), DO83_RS12780 (WP_077327063.1, 1066 aa)
- ArgF, Ornithine carbamoyltransferase (COG0078; EC 2.1.3.3): DO83_RS06395 (WP_008393834.1, 322 aa)
- ArgG, Argininosuccinate synthase (COG0137; EC 6.3.4.5): DO83_RS00755 (WP_008392907.1, 409 aa)
- ArgH, Argininosuccinate lyase (COG0165; EC 4.3.2.1): DO83_RS00780 (WP_009265753.1, 460 aa)
Not found in this genome: ArgA (COG1246)
